Organism: Lupinus albus
Source: MapMan bin assignment (PLAZA 5.0)

Genes assigned to this bin (1):
- Lalb_Chr05g0214371

MapMan bin: Lipid metabolism > glycerolipid biosynthesis > phosphatidylethanolamine > mitochondrial phosphatidylserine decarboxylation pathway > phosphatidylserine decarboxylase
Identifier: 5.2.4.3.3
Parent bin: Lipid metabolism > glycerolipid biosynthesis > phosphatidylethanolamine > mitochondrial phosphatidylserine decarboxylation pathway
